A KEGG organism pathway
Organism: Staphylococcus simiae (Prokaryotes > Bacteria > Bacilli > Staphylococcus)
Genes are placed on KEGG's reference pathway by orthology. The organism may not use every step.

Reaction sequence 1:
Step 1: D-Ribulose 5-phosphate + Formaldehyde <=> D-arabino-Hex-3-ulose 6-phosphate (R05338, EC 4.1.2.43). Catalysed by 3-hexulose-6-phosphate synthase: SAMEA4384339_0522.
Step 2: D-arabino-Hex-3-ulose 6-phosphate <=> D-Fructose 6-phosphate (R05339, EC 5.3.1.27). Catalysed by 6-phospho-3-hexuloisomerase: hxlB (SAMEA4384339_0523).
Step 3: D-Fructose 6-phosphate => D-Fructose 1,6-bisphosphate. ATP + D-Fructose 6-phosphate <=> ADP + D-Fructose 1,6-bisphosphate (R00756, EC 2.7.1.11). Catalysed by 6-phosphofructokinase 1: pfkA (SAMEA4384339_1581).
Step 4: D-Fructose 1,6-bisphosphate <=> D-Glyceraldehyde 3-phosphate. D-Fructose 1,6-bisphosphate <=> Glycerone phosphate + D-Glyceraldehyde 3-phosphate (R01068, EC 4.1.2.13). Catalysed by fructose-bisphosphate aldolase, class I: fda (SAMEA4384339_2409); fructose-bisphosphate aldolase, class II: fba (SAMEA4384339_1960).

Further reactions:
Glycine => L-Serine. 5,10-Methylenetetrahydrofolate + Glycine + H2O <=> Tetrahydrofolate + L-Serine (R00945, EC 2.1.2.1). Catalysed by glycine hydroxymethyltransferase: glyA (SAMEA4384339_1948).
2-Phospho-D-glycerate <=> Phosphoenolpyruvate. 2-Phospho-D-glycerate <=> Phosphoenolpyruvate + H2O (R00658, EC 4.2.1.11). Catalysed by enolase 1/2/3: eno (SAMEA4384339_0732).
Acetate <=> Acetyl phosphate. ATP + Acetate <=> ADP + Acetyl phosphate (R00315, EC 2.7.2.1). Catalysed by acetate kinase: ackA (SAMEA4384339_1593).
Acetyl phosphate <=> Acetyl-CoA. Acetyl-CoA + Orthophosphate <=> CoA + Acetyl phosphate (R00230, EC 2.3.1.8). Catalysed by phosphate acetyltransferase: pta (SAMEA4384339_0536).
Acetate <=> Acetyl-CoA. ATP + Acetate + CoA <=> AMP + Diphosphate + Acetyl-CoA (R00235, EC 6.2.1.1). Catalysed by acetyl-CoA synthetase: acsA (SAMEA4384339_1616), bclA (SAMEA4384339_2414).
D-Fructose 1,6-bisphosphate => D-Fructose 6-phosphate. D-Fructose 1,6-bisphosphate + H2O <=> D-Fructose 6-phosphate + Orthophosphate (R00762, EC 3.1.3.11). Catalysed by fructose-1,6-bisphosphatase III: fbp (SAMEA4384339_2306).
3-Phospho-D-glycerate => 3-Phosphonooxypyruvate. 3-Phospho-D-glycerate + NAD+ <=> 3-Phosphonooxypyruvate + NADH + H+ (R01513, EC 1.1.1.95). Catalysed by D-3-phosphoglycerate dehydrogenase / 2-oxoglutarate reductase: serA (SAMEA4384339_1605).
L-Serine => 5,10-Methylenetetrahydromethanopterin. L-Serine + 5,6,7,8-Tetrahydromethanopterin <=> 5,10-Methylenetetrahydromethanopterin + Glycine + H2O (R09099, EC 2.1.2.1). Catalysed by glycine hydroxymethyltransferase: glyA.
2-Phospho-D-glycerate <=> 3-Phospho-D-glycerate (R01518, EC 5.4.2.11, 5.4.2.12). Catalysed by 2,3-bisphosphoglycerate-dependent phosphoglycerate mutase: pgm_2 (SAMEA4384339_2251), cobC_1 (SAMEA4384339_0331); 2,3-bisphosphoglycerate-independent phosphoglycerate mutase: pgm_1 (SAMEA4384339_0731).
Formate => CO2. Formate + NAD+ <=> H+ + CO2 + NADH (R00519, EC 1.17.1.9). Catalysed by formate dehydrogenase: SAMEA4384339_0125; formate dehydrogenase major subunit: SAMEA4384339_2138.

The pathway described above: Methane metabolism - Staphylococcus simiae
KEGG pathway ssim00680
Class: Metabolism > Energy metabolism

Modules complete in this genome:
Formaldehyde assimilation, ribulose monophosphate pathway (M00345)
